TRNA-queuosine biosynthesis in Pasteurella multocida subsp. multocida str. Pm70

Class: tRNA modification. Proteins placed by automatic annotation (unreviewed entries).

Member: epoxyqueuosine reductase (EC 1.17.99.6). Genes: queH (PM0345, Q9CNT0)
  epoxyqueuosine(34) in tRNA + AH2 = queuosine(34) in tRNA + A + H2O [RHEA:32159]
